Ribosome - Planktothrix pseudagardhii
KEGG pathway ppsu03010
Organism: Planktothrix pseudagardhii (Prokaryotes > Bacteria > Cyanobacteriota > Planktothrix)
Projected from a reference pathway through KEGG orthologs, so not all of it need apply to this organism.
Class: Genetic Information Processing > Translation

Genes
rplA (NO713_04062): large subunit ribosomal protein L1 [K02863]
rplJ (NO713_04063): large subunit ribosomal protein L10 [K02864]
rplK (NO713_04061): large subunit ribosomal protein L11 [K02867]
rplN (NO713_03726): large subunit ribosomal protein L14 [K02874]
rplO (NO713_03733): large subunit ribosomal protein L15 [K02876]
rplP (NO713_03723): large subunit ribosomal protein L16 [K02878]
rplQ (NO713_03740): large subunit ribosomal protein L17 [K02879]
rplR (NO713_03731): large subunit ribosomal protein L18 [K02881]
rplT (NO713_04215): large subunit ribosomal protein L20 [K02887]
rplU (NO713_03185): large subunit ribosomal protein L21 [K02888]
rplV (NO713_03721): large subunit ribosomal protein L22 [K02890]
rplW (NO713_03718): large subunit ribosomal protein L23 [K02892]
rplX (NO713_03727): large subunit ribosomal protein L24 [K02895]
rplY (NO713_05033): large subunit ribosomal protein L25 [K02897]
rpmA (NO713_03184): large subunit ribosomal protein L27 [K02899]
rpmB (NO713_04300): large subunit ribosomal protein L28 [K02902]
rpmC (NO713_03724): large subunit ribosomal protein L29 [K02904]
rplC (NO713_03716): large subunit ribosomal protein L3 [K02906]
rpmE (NO713_03744): large subunit ribosomal protein L31 [K02909]
rpmF (NO713_00482): large subunit ribosomal protein L32 [K02911]
rpmG (NO713_01558): large subunit ribosomal protein L33 [K02913]
rpmH (NO713_03255): large subunit ribosomal protein L34 [K02914]
rpmI (NO713_04216): large subunit ribosomal protein L35 [K02916]
rplD (NO713_03717): large subunit ribosomal protein L4 [K02926]
rplE (NO713_03728): large subunit ribosomal protein L5 [K02931]
rplL (NO713_04064): large subunit ribosomal protein L7/L12 [K02935]
rplI (NO713_04933): large subunit ribosomal protein L9 [K02939]
rpsA (NO713_01245): small subunit ribosomal protein S1 [K02945]
rps1b (NO713_05348): small subunit ribosomal protein S1 [K02945]
rpsK (NO713_03738): small subunit ribosomal protein S11 [K02948]
rpsL (NO713_01832): small subunit ribosomal protein S12 [K02950]
rpsM (NO713_03737): small subunit ribosomal protein S13 [K02952]
rpsN (NO713_02559): small subunit ribosomal protein S14 [K02954]
rpsO (NO713_01232): small subunit ribosomal protein S15 [K02956]
rpsP (NO713_00438): small subunit ribosomal protein S16 [K02959]
rpsQ (NO713_03725): small subunit ribosomal protein S17 [K02961]
rpsR (NO713_01559): small subunit ribosomal protein S18 [K02963]
rpsS (NO713_03720): small subunit ribosomal protein S19 [K02965]
rpsB (NO713_02460): small subunit ribosomal protein S2 [K02967]
rpsU (NO713_02714): small subunit ribosomal protein S21 [K02970]
rpsU2 (NO713_03423): small subunit ribosomal protein S21 [K02970]
rpsC (NO713_03722): small subunit ribosomal protein S3 [K02982]
rpsD (NO713_03491): small subunit ribosomal protein S4 [K02986]
rpsE (NO713_03732): small subunit ribosomal protein S5 [K02988]
rpsF (NO713_02003): small subunit ribosomal protein S6 [K02990]
rpsG (NO713_01831): small subunit ribosomal protein S7 [K02992]
rpsH (NO713_03729): small subunit ribosomal protein S8 [K02994]
rpsI (NO713_03743): small subunit ribosomal protein S9 [K02996]
